MapMan bin: Protein translocation > nucleus > nucleocytoplasmic transport > cargo receptor activities > import karyopherin (IMB5)
Species: Magnolia biondii
Database: MapMan bin assignment (PLAZA 5.0)
Identifier: 23.5.1.2.6
Parent bin: Protein translocation > nucleus > nucleocytoplasmic transport > cargo receptor activities

Genes assigned to this bin (3):
- MBI15_g34975_MAGBIO
- MBI15_g45230_MAGBIO
- MBI15_g18373_MAGBIO
